L-cysteine biosynthesis in Candidatus Phaeomarinibacter ectocarpi

Class: Amino-acid biosynthesis. Proteins placed by automatic annotation (unreviewed entries).

Sub-pathway: L-cysteine from L-serine
Step 1 of 2: serine O-acetyltransferase (EC 2.3.1.30). Genes: BN1012_Phect217 (X5MLI4)
  L-serine + acetyl-CoA = O-acetyl-L-serine + CoA [RHEA:24560]
